A KEGG organism pathway
Organism: Protaetiibacter sp. SSC-01 (Prokaryotes > Bacteria > Actinomycetota > Protaetiibacter)
Derived from the reference map by orthology, which does not show that the pathway is active here.
Only part of this genome's gene assignments is listed here.

Genes
  H4J02_05830: undecaprenyl/decaprenyl-phosphate alpha-N-acetylglucosaminyl 1-phosphate transferase [K02851; EC 2.7.8.33, 2.7.8.35]

The pathway described above: O-Antigen repeat unit biosynthesis - Protaetiibacter sp. SSC-01
KEGG pathway proa00542
Class: Metabolism > Glycan biosynthesis and metabolism
